Organism: Aegilops tauschii
Source: MapMan bin assignment (PLAZA 5.0)

Genes assigned to this bin (2):
- AET6Gv20720600
- AET7Gv20552000

MapMan bin: RNA processing > RNA surveillance > mRNA deadenylation-dependent decay > mRNA decapping complex > scaffold component VCS
Identifier: 16.4.2.2.4
Parent bin: RNA processing > RNA surveillance > mRNA deadenylation-dependent decay > mRNA decapping complex
